Isoprenoid biosynthesis in Ensifer adhaerens Casida A

Genome GCF_000697965.2 (Alphaproteobacteria); 11 of 18 orthologous groups present.

- GlpA, Glycerol-3-phosphate dehydrogenase (COG0578; EC 1.1.5.3): FA04_RS11270 (WP_090425622.1, 505 aa), FA04_RS16385 (WP_034802443.1, 505 aa), FA04_RS26330 (WP_034805602.1, 582 aa)
- GpsA, Glycerol-3-phosphate dehydrogenase (COG0240; EC 1.1.1.94): FA04_RS16675 (WP_034802589.1, 333 aa)
- DAK1, Dihydroxyacetone kinase (COG2376; EC 2.7.1.29;EC 2.7.1.121): FA04_RS22125 (WP_034799333.1, 556 aa), FA04_RS25375 (WP_034800083.1, 572 aa)
- LldD, Isopentenyl-diphosphate delta-isomerase (COG1304; EC 5.3.3.2): FA04_RS12485 (WP_034788987.1, 378 aa), FA04_RS36505 (WP_257785216.1, 61 aa)
- Dxr, 1-deoxy-D-xylulose 5-phosphate reductoisomerase (COG0743; EC 1.1.1.267): FA04_RS16260 (WP_034803071.1, 391 aa)
- IspA, Geranylgeranyl pyrophosphate synthase (COG0142; EC 2.5.1.10): FA04_RS02360 (WP_034801067.1, 338 aa), FA04_RS17365 (WP_034802940.1, 304 aa)
- IspD, 2-C-methyl-D-erythritol 4-phosphate cytidylyltransferase (COG1211; EC 2.7.7.60): FA04_RS06100 (WP_177235725.1, 401 aa)
- IspE, 4-diphosphocytidyl-2-C-methyl-D-erythritol 2-phosphate synthase (COG1947; EC 2.7.1.148): FA04_RS02350 (WP_034801062.1, 303 aa)
- IspF, 2-C-methyl-D-erythritol 2,4-cyclodiphosphate synthase (COG0245; EC 4.6.1.12): FA04_RS06100 (WP_177235725.1, 401 aa)
- IspG, 4-hydroxy-3-methylbut-2-enyl diphosphate synthase IspG/GcpE (COG0821; EC 1.17.7.1;EC 1.17.7.3): FA04_RS17380 (WP_034803175.1, 417 aa)
- IspH, 4-Hydroxy-3-methylbut-2-enyl diphosphate reductase IspH (COG0761; EC 1.17.7.4): FA04_RS02735 (WP_034801247.1, 336 aa)
Not found in this genome: GldA (COG0371), PksG (COG3425), HMG1 (COG1257), ERG12 (COG1577), ERG8 (COG3890), MVD1 (COG3407), Idi (COG1443)
